Vitamin B6 metabolism - Theropithecus gelada (gelada)
KEGG pathway tge00750
Organism: Theropithecus gelada (gelada) (Eukaryotes > Animals > Mammals > Primates)
Derived from the reference map by orthology, which does not show that the pathway is active here.
Class: Metabolism > Metabolism of cofactors and vitamins

[Reactions]
2-Oxo-3-hydroxy-4-phosphobutanoate <=> O-Phospho-4-hydroxy-L-threonine. O-Phospho-4-hydroxy-L-threonine + 2-Oxoglutarate <=> 2-Oxo-3-hydroxy-4-phosphobutanoate + L-Glutamate (R05085, EC 2.6.1.52). Catalysed by phosphoserine aminotransferase: PSAT1 (112607845).
Pyridoxine phosphate => Pyridoxal phosphate. Pyridoxine phosphate + Oxygen <=> Hydrogen peroxide + Pyridoxal phosphate (R00278, EC 1.4.3.5). Catalysed by pyridoxamine 5'-phosphate oxidase: PNPO (112610016).
Pyridoxal => Pyridoxal phosphate. ATP + Pyridoxal <=> ADP + Pyridoxal phosphate (R00174, EC 2.7.1.35). Catalysed by pyridoxine kinase: PDXK (112620423).
Pyridoxal phosphate => Pyridoxal. Pyridoxal phosphate + H2O <=> Pyridoxal + Orthophosphate (R00173, EC 3.1.3.74). Catalysed by pyridoxal phosphatase: PDXP (112633335); pyridoxal phosphate phosphatase PHOSPHO2: PHOSPHO2 (112636625).
Pyridoxal => 4-Pyridoxate. Pyridoxal + Oxygen + H2O <=> 4-Pyridoxate + Hydrogen peroxide (R01709, EC 1.2.3.1). Catalysed by aldehyde oxidase: 112635867, AOX1 (112636354), 112636356.
Pyridoxine <=> Pyridoxal. Pyridoxine + Oxygen <=> Pyridoxal + Hydrogen peroxide (R01711, EC 1.4.3.5). Catalysed by pyridoxamine 5'-phosphate oxidase: PNPO.
Pyridoxine => Pyridoxine phosphate. ATP + Pyridoxine <=> ADP + Pyridoxine phosphate (R01909, EC 2.7.1.35). Catalysed by pyridoxine kinase: PDXK.
Pyridoxine phosphate => Pyridoxine. Pyridoxine + Orthophosphate <=> Pyridoxine phosphate + H2O (R01911, EC 3.1.3.74). Catalysed by pyridoxal phosphatase: PDXP; pyridoxal phosphate phosphatase PHOSPHO2: PHOSPHO2.
Pyridoxamine phosphate => Pyridoxal phosphate. Pyridoxamine phosphate + H2O + Oxygen <=> Pyridoxal phosphate + Ammonia + Hydrogen peroxide (R00277, EC 1.4.3.5). Catalysed by pyridoxamine 5'-phosphate oxidase: PNPO.
Pyridoxamine <=> Pyridoxal. Pyridoxamine + H2O + Oxygen <=> Pyridoxal + Ammonia + Hydrogen peroxide (R01710, EC 1.4.3.5). Catalysed by pyridoxamine 5'-phosphate oxidase: PNPO.
Pyridoxamine => Pyridoxamine phosphate. ATP + Pyridoxamine <=> ADP + Pyridoxamine phosphate (R02493, EC 2.7.1.35). Catalysed by pyridoxine kinase: PDXK.
Pyridoxamine phosphate => Pyridoxamine. Pyridoxamine + Orthophosphate <=> Pyridoxamine phosphate + H2O (R02494, EC 3.1.3.74). Catalysed by pyridoxal phosphatase: PDXP; pyridoxal phosphate phosphatase PHOSPHO2: PHOSPHO2.
